NAD(+) biosynthesis in Pararobbsia silviterrae

Class: Cofactor biosynthesis. Proteins placed by automatic annotation (unreviewed entries).

Sub-pathway: iminoaspartate from L-aspartate (dehydrogenase route)
Step 1 of 1: aspartate dehydrogenase (EC 1.4.1.21). Genes: nadX (D7S86_16185, A0A494XYV6)
  L-aspartate + NAD(+) + H2O = oxaloacetate + NH4(+) + NADH + H(+) [RHEA:11788]
  L-aspartate + NADP(+) + H2O = oxaloacetate + NH4(+) + NADPH + H(+) [RHEA:11784]

Sub-pathway: iminoaspartate from L-aspartate (oxidase route)
Step 1 of 1: L-aspartate oxidase (EC 1.4.3.16). Genes: D7S86_10370 (A0A494Y7X8)
  L-aspartate + O2 = iminosuccinate + H2O2 [RHEA:25876]

Sub-pathway: nicotinate D-ribonucleotide from nicotinate
Step 1 of 1: nicotinate phosphoribosyltransferase (EC 6.3.4.21). Genes: pncB (D7S86_08820, A0A494Y116)
  5-phospho-alpha-D-ribose 1-diphosphate + nicotinate + ATP + H2O = nicotinate beta-D-ribonucleotide + ADP + phosphate + diphosphate [RHEA:36163]

Sub-pathway: quinolinate from iminoaspartate
Step 1 of 1: quinolinate synthase (EC 2.5.1.72). Genes: nadA (D7S86_10380, A0A494Y5E8)
  iminosuccinate + dihydroxyacetone phosphate = quinolinate + phosphate + 2 H2O + H(+) [RHEA:25888]

Sub-pathway: nicotinate D-ribonucleotide from quinolinate
Step 1 of 1: nicotinate-nucleotide diphosphorylase (carboxylating) (EC 2.4.2.19). Genes: D7S86_10375 (A0A494Y1V5)
  nicotinate beta-D-ribonucleotide + CO2 + diphosphate = quinolinate + 5-phospho-alpha-D-ribose 1-diphosphate + 2 H(+) [RHEA:12733]

Sub-pathway: deamido-NAD(+) from nicotinate D-ribonucleotide
Step 1 of 1: nicotinate-nucleotide adenylyltransferase (EC 2.7.7.18). Genes: nadD (D7S86_08885, A0A494Y852)
  nicotinate beta-D-ribonucleotide + ATP + H(+) = deamido-NAD(+) + diphosphate [RHEA:22860]

Sub-pathway: NAD(+) from deamido-NAD(+) (L-Gln route)
Step 1 of 1: NAD(+) synthase (glutamine-hydrolyzing) (EC 6.3.5.1). Genes: nadE (D7S86_10030, A0A494Y1N8)
  deamido-NAD(+) + L-glutamine + ATP + H2O = L-glutamate + AMP + diphosphate + NAD(+) + H(+) [RHEA:24384]

Sub-pathway: NAD(+) from deamido-NAD(+) (ammonia route)
Step 1 of 1: NAD(+) synthase (EC 6.3.1.5). Genes: nadE (D7S86_22785, A0A494XJP2)
  deamido-NAD(+) + NH4(+) + ATP = AMP + diphosphate + NAD(+) + H(+) [RHEA:21188]
